Lipoprotein biosynthesis (signal peptide cleavage) in Minwuia thermotolerans

Class: Protein modification. Proteins placed by automatic annotation (unreviewed entries).

Other members. Genes: lspA (CVT23_19095, A0A2M9FXF9)
